EMBL GEMs Lutibacter oricola DSM 24956: genome-scale metabolic model of Lutibacter oricola DSM 24956
Built automatically with CarveMe from the RefSeq genome (Machado et al. 2018, PMID 30192979).

The model has 1448 reactions, 1077 metabolites and 633 genes. Metabolites by compartment: cytosol 794, extracellular space 145, periplasm 138.
The model file names no subsystems; reactions are grouped by the subsystem or pathway that their identifiers have in BiGG, VMH, KEGG or MetaCyc, so a group may be only a fragment of its pathway.

Subsystems (reactions, genes):
- Exchange and demand reactions: 144, 0
- Cofactor and Prosthetic Group Biosynthesis: 111, 89
- Cell Envelope Biosynthesis: 105, 36
- Nucleotide Salvage Pathway: 91, 43
- Alternate Carbon Metabolism: 83, 60
- Transport, Inner Membrane: 78, 23
- Glycerophospholipid metabolism: 64, 8
- Transport: 63, 39
- Transport, Outer Membrane Porin: 59, 3
- Membrane Lipid Metabolism: 42, 23
- Transport, extracellular: 36, 17
- Murein Recycling: 26, 12
- Inorganic Ion Transport and Metabolism: 26, 12
- Purine and Pyrimidine Biosynthesis: 24, 21
- Arginine and proline metabolism: 23, 20
- Tyrosine, Tryptophan, and Phenylalanine Metabolism: 20, 20
- Lipopolysaccharide Biosynthesis / Recycling: 20, 13
- Glycolysis / Gluconeogenesis: 19, 23
- Reactions with no subsystem: 18, 14
- Valine, leucine, and isoleucine metabolism: 17, 17
- Lysine metabolism: 16, 9
- Methionine Metabolism: 16, 13
- Folate Metabolism: 16, 10
- Transport, Outer Membrane: 15, 9
- Histidine metabolism: 15, 12
- Threonine and Lysine Metabolism: 13, 15
- Amino acids and related molecules: 13, 7
- Cysteine Metabolism: 12, 20
- Glycine and Serine Metabolism: 11, 12
- Oxidative Phosphorylation: 11, 13
- Pyruvate metabolism: 10, 9
- Citric Acid Cycle: 10, 11
- Energy Metabolism: 10, 7
- Pentose phosphate pathway: 10, 11
- Murein Biosynthesis: 9, 4
- Lipids: 7, 7
- Glutamate metabolism: 7, 11
- Anaplerotic Reactions: 7, 9
- Tyrosine metabolism: 6, 3
- Alanine and Aspartate Metabolism: 6, 7
- Central Metabolism: 6, 9
- Xylan Metabolism: 6, 3
- Nitrogen metabolism: 6, 3
- NAD Metabolism: 6, 6
- Valine, leucine and isoleucine degradation: 5, 3
- 4 hydroxyphenylacetate catabolism: 4, 1
- TCA cycle: 4, 6
- Methylglyoxal Metabolism: 4, 3
- Pyrimidine metabolism: 4, 3
- Riboflavin metabolism: 3, 3
- Vitamins and Cofactor Biosynthesis: 3, 3
- Butanoate metabolism: 3, 4
- Nucleotides and nucleic acids: 3, 3
- Lysine biosynthesis: 3, 2
- Sulfur metabolism: 3, 3
- Aromatic Compound degradation: 3, 2
- Sterol Biosynthesis: 3, 1
- Galactose metabolism: 3, 2
- Glycine, serine, alanine, and threonine metabolism: 3, 2
- Mannan Metabolism: 3, 1
- Aromatic Compounds Degradation, B Ketoadipate pathway: 3, 2
- Fatty Acid Degradation: 2, 3
- Propanoate metabolism: 2, 4
- Nucleotide Metabolism: 2, 2
- Nucleotides: 2, 3
- Amino Acid Metabolism: 2, 2
- Glycerolipid metabolism: 2, 2
- Starch and sucrose metabolism: 2, 2
- Membrane bioenergetics: 2, 1
- Purine metabolism: 2, 2
- Folate biosynthesis: 2, 1
- Polyprenyl Metabolism: 2, 1
- Fructose and mannose metabolism: 2, 2
- Carbohydrates and related molecules: 2, 1
- Respiratory chain: 2, 3
- Glucan Metabolism: 2, 2
- Glyoxylate and dicarboxylate metabolism: 2, 1
- Laminarine Metabolism: 2, 2
- Biomass and maintenance functions: 2, 4
- Gluconeogenesis: 2, 1
- Respiration: 2, 1
- Glycogen and sucrose metabolism: 2, 2
- Urea cycle and metabolism of amino groups: 1, 1
- Aminosugars metabolism: 1, 0
- IMP Biosynthesis: 1, 2
- Redox Metabolism: 1, 1
- Starch metabolism: 1, 1
- Phenylalanine, tyrosine and tryptophan biosynthesis: 1, 2
- Cellulose Metabolism: 1, 1
- Transport, ABC system: 1, 0
- Alternate Carbon and Nitrogen source, Amines and Polyamines Metabolism: 1, 1
- Other Amino Acid Metabolism: 1, 1
- UTP/CTP de novo Synthesis: 1, 1
- Tetrahydrobiopterin: 1, 1
- Fatty acid activation: 1, 2
- Fatty Acid Metabolism: 1, 0
- Wood Ljungadhl Pathway: 1, 1
- Putative Transporters: 1, 0
- Glycine, serine and threonine metabolism: 1, 0
- One carbon pool by folate: 1, 2
- Glyoxylate Metabolism: 1, 1
- Glycogen Metabolism: 1, 1
- Glutathione metabolism: 1, 1
- Terpenoid backbone biosynthesis: 1, 1
- Fatty acid synthesis: 1, 2
- Fatty acid elongation: 1, 2
- Inositol phosphate metabolism: 1, 0
- Other: 1, 0
- Nitrite metabolism: 1, 1
- Homogentisate Pathway: 1, 1
- Vitamin B6 metabolism: 1, 2
- Pyridoxine Metabolism: 1, 1
- Secondary transporters: 1, 1
- Oxidoreduction of electron transfer metabolites: 1, 1
- SUCC transport: 1, 1
- Lipopolysaccharide biosynthesis: 1, 1
- Cofactor and Prosthetic Group Metabolism: 1, 3
- Aminosugar metabolism: 1, 2

Biomass reaction Biomass reaction: 0.000215957 10-Formyltetrahydrofolate + 0.497466 L-Alanine + 0.000215957 S-Adenosyl-L-methionine + 0.286451 L-Arginine + 0.233442 L-Asparagine + 0.233442 L-Aspartate + 52.4155 ATP + 0.00504062 Calcium + 0.00504062 Chloride + 0.000557809 Coenzyme A + 9.68419e-05 Co2+ + 0.129292 CTP + 0.000686609 Cu2+ + 0.0886878 L-Cysteine + 0.0253397 DATP + 0.0261638 DCTP + 0.0261638 DGTP + 0.0253397 DTTP + 0.000215957 Flavin adenine dinucleotide oxidized + 0.00650293 Fe2+ + 0.00756142 Fe3+ + 0.254849 L-Glutamine + 0.254849 L-Glutamate + 0.59329 Glycine + 0.208303 GTP + 47.0666 H2O + 0.0917461 L-Histidine + 0.281354 L-Isoleucine + 0.189029 Potassium + 0.436303 L-Leucine + 0.332324 L-Lysine + 0.148832 L-Methionine + 0.00840103 Magnesium + 0.000215957 5,10-Methylenetetrahydrofolate + 0.000669178 Mn2+ + 9.68419e-05 Menaquinol 8 + 0.00177318 Nicotinamide adenine dinucleotide + 0.000432883 Nicotinamide adenine dinucleotide phosphate + 0.179414 L-Phenylalanine + 0.214074 L-Proline + 0.000215957 Pyridoxal 5'-phosphate + 0.000215957 Riboflavin + 0.208977 L-Serine + 0.004201 Sulfate + 0.000215957 5,6,7,8-Tetrahydrofolate + 0.000215957 Thiamine diphosphate + 0.245675 L-Threonine + 0.0550478 L-Tryptophan + 0.133541 L-Tyrosine + 0.0968419 Undecaprenyl-diphospho-N-acetylmuramoyl-(N-acetylglucosamine)-L-ala-D-glu-meso-2,6-diaminopimeloyl-D-ala-D-ala + 0.139553 UTP + 0.409798 L-Valine + 0.000330231 Zinc => 52.2462 ADP + 52.2462 H+ + 52.242 Phosphate + 0.749462 Diphosphate